# Cellular respiration > oxidative phosphorylation > NADH dehydrogenase complex > non-core modules > alpha subcomplex > component NDUFA9

Organism: Glycine max
Source: MapMan bin assignment (PLAZA 5.0)

Genes assigned to this bin (1):
- LOC100796585 (NADH dehydrogenase [ubiquinone] 1 alpha subcomplex subunit 9, mitochondrial)

Identifier: 2.4.1.4.1.8
Parent bin: Cellular respiration > oxidative phosphorylation > NADH dehydrogenase complex > non-core modules > alpha subcomplex
